Prostaglandin biosynthesis in Chauna torquata

Class: Lipid metabolism. Proteins placed by automatic annotation (unreviewed entries).

Member. Genes: Ptgs2 (CHATOR_R13592, A0A7L0K538)
  (9Z,12Z)-octadecadienoate + AH2 + O2 = (13S)-hydroxy-(9Z,11E)-octadecadienoate + A + H2O [RHEA:75451]
  (9Z,12Z)-octadecadienoate + AH2 + O2 = (13R)-hydroxy-(9Z,11E)-octadecadienoate + A + H2O [RHEA:75455]
  (9Z,12Z)-octadecadienoate + AH2 + O2 = (9R)-hydroxy-(10E,12Z)-octadecadienoate + A + H2O [RHEA:75447]
  (9Z,12Z)-octadecadienoate + AH2 + O2 = (9S)-hydroxy-(10E,12Z)-octadecadienoate + A + H2O [RHEA:75459]
Member. Genes: Ptgs1 (CHATOR_R09434, A0A7L0K3S1)
  (9Z,12Z)-octadecadienoate + AH2 + O2 = (13S)-hydroxy-(9Z,11E)-octadecadienoate + A + H2O [RHEA:75451]
  (9Z,12Z)-octadecadienoate + AH2 + O2 = (13R)-hydroxy-(9Z,11E)-octadecadienoate + A + H2O [RHEA:75455]
  (9Z,12Z)-octadecadienoate + AH2 + O2 = (9S)-hydroxy-(10E,12Z)-octadecadienoate + A + H2O [RHEA:75459]
  (9Z,12Z)-octadecadienoate + AH2 + O2 = (9R)-hydroxy-(10E,12Z)-octadecadienoate + A + H2O [RHEA:75447]
